A KEGG organism pathway
Organism: Panthera leo (lion) (Eukaryotes > Animals > Mammals > Carnivora)
Projected from a reference pathway through KEGG orthologs, so not all of it need apply to this organism.

[Reaction sequence 1]
1. L-Ornithine <=> L-Glutamate 5-semialdehyde. L-Ornithine + 2-Oxoglutarate <=> L-Glutamate 5-semialdehyde + L-Glutamate (R00667, EC 2.6.1.13). Catalysed by ornithine--oxo-acid transaminase: OAT (122202090).
2. L-Glutamate 5-semialdehyde <=> (S)-1-Pyrroline-5-carboxylate. L-Glutamate 5-semialdehyde <=> (S)-1-Pyrroline-5-carboxylate + H2O (R03314). Non-enzymatic.
3. (S)-1-Pyrroline-5-carboxylate <=> L-Proline. L-Proline + NAD+ <=> (S)-1-Pyrroline-5-carboxylate + NADH + H+ (R01248, EC 1.5.1.2). Catalysed by pyrroline-5-carboxylate reductase: PYCR1 (122207015), PYCR3 (122211132), PYCR2 (122212195). Alternatively: L-Proline + NADP+ <=> (S)-1-Pyrroline-5-carboxylate + NADPH + H+ (R01251, EC 1.5.1.2). Catalysed by pyrroline-5-carboxylate reductase: PYCR1, PYCR3, PYCR2.
4. L-Proline => (S)-1-Pyrroline-5-carboxylate. L-Proline + Quinone <=> (S)-1-Pyrroline-5-carboxylate + Hydroquinone (R01253, EC 1.5.5.2). Catalysed by proline dehydrogenase: 122203418.

[Reaction sequence 2]
1. L-Arginine <=> Guanidinoacetate. L-Arginine + Glycine <=> L-Ornithine + Guanidinoacetate (R00565, EC 2.1.4.1). Catalysed by glycine amidinotransferase: GATM (122222087).
2. Guanidinoacetate => Creatine. S-Adenosyl-L-methionine + Guanidinoacetate <=> S-Adenosyl-L-homocysteine + Creatine (R01883, EC 2.1.1.2). Catalysed by guanidinoacetate N-methyltransferase: GAMT (122213693).
3. Creatine => Phosphocreatine. ATP + Creatine <=> ADP + Phosphocreatine (R01881, EC 2.7.3.2). Catalysed by creatine kinase: 122221204, CKMT2 (122222222), CKB (122223171); creatine kinase M-type: CKM (122208021).
4. Phosphocreatine => Creatinine. Phosphocreatine <=> Creatinine + Orthophosphate (R07420). Non-enzymatic.

[Reaction sequence 3]
1. L-Glutamate => L-Glutamyl 5-phosphate. ATP + L-Glutamate <=> ADP + L-Glutamyl 5-phosphate (R00239, EC 2.7.2.11). Catalysed by delta-1-pyrroline-5-carboxylate synthetase: ALDH18A1 (122202217).
2. L-Glutamyl 5-phosphate => L-Glutamate 5-semialdehyde. L-Glutamate 5-semialdehyde + Orthophosphate + NADP+ <=> L-Glutamyl 5-phosphate + NADPH + H+ (R03313, EC 1.2.1.41). Catalysed by delta-1-pyrroline-5-carboxylate synthetase: ALDH18A1.
3. L-Glutamate 5-semialdehyde <=> (S)-1-Pyrroline-5-carboxylate. L-Glutamate 5-semialdehyde <=> (S)-1-Pyrroline-5-carboxylate + H2O (R03314). Non-enzymatic.
4. (S)-1-Pyrroline-5-carboxylate <=> L-Proline. Reaction R01251 (PYCR1, PYCR3, PYCR2), as in step 3 of reaction sequence 1.

[Reaction sequence 4]
1. L-Arginine => L-Ornithine. L-Arginine + H2O <=> L-Ornithine + Urea (R00551, EC 3.5.3.1). Catalysed by arginase: ARG1 (122220383), ARG2 (122222853).
2. L-Ornithine => Putrescine. L-Ornithine <=> Putrescine + CO2 (R00670, EC 4.1.1.17). Catalysed by ornithine decarboxylase: ODC1 (122216627), 122225844.

[Reaction sequence 5 (genes listed for only part of it)]
1. L-Arginine => Agmatine. L-Arginine <=> Agmatine + CO2 (R00566, EC 4.1.1.19). Catalysed by arginine decarboxylase: AZIN2 (122227008).
2. Agmatine => Putrescine. Reaction R01157. No gene is listed for this step.
3. New starting compound: S-Adenosyl-L-methionine => S-Adenosylmethioninamine. S-Adenosyl-L-methionine + H+ <=> S-Adenosylmethioninamine + CO2 (R00178, EC 4.1.1.50). Catalysed by S-adenosylmethionine decarboxylase: AMD1 (122220276).
4. S-Adenosylmethioninamine + Putrescine => Spermidine. S-Adenosylmethioninamine + Putrescine <=> 5'-Methylthioadenosine + Spermidine (R01920, EC 2.5.1.16). Catalysed by spermidine synthase: SRM (122227057).

[Further reactions]
N4-Acetylaminobutanal => 4-Acetamidobutanoate. N4-Acetylaminobutanal + NAD+ + H2O <=> 4-Acetamidobutanoate + NADH + H+ (R05050, EC 1.2.1.3). Catalysed by aldehyde dehydrogenase (NAD+): ALDH2 (122204269), ALDH1B1 (122205191), ALDH3A2 (122206227), ALDH16A1 (122207912); aldehyde dehydrogenase family 9 member A1: ALDH9A1 (122211470); aldehyde dehydrogenase family 7 member A1: ALDH7A1 (122217206).
L-Glutamate 5-semialdehyde => L-Glutamate. L-Glutamate 5-semialdehyde + NADP+ + H2O <=> L-Glutamate + NADPH + H+ (R13148, EC 1.2.1.88). Catalysed by 1-pyrroline-5-carboxylate dehydrogenase: ALDH4A1 (122227559).
L-Arginine => N(omega)-Hydroxyarginine. L-Arginine + Oxygen + NADPH + H+ <=> N(omega)-Hydroxyarginine + NADP+ + H2O (R00558, EC 1.14.13.39). Catalysed by nitric-oxide synthase, brain: NOS1 (122203491); nitric-oxide synthase, inducible: NOS2 (122205981); nitric-oxide synthase, endothelial: NOS3 (122213005).
N(omega)-Hydroxyarginine => Nitric oxide. NADPH + 2 N(omega)-Hydroxyarginine + 2 Oxygen + H+ <=> NADP+ + 2 Nitric oxide + 2 L-Citrulline + 2 H2O (R00111, EC 1.14.13.39). Catalysed by nitric-oxide synthase, brain: NOS1; nitric-oxide synthase, inducible: NOS2; nitric-oxide synthase, endothelial: NOS3.
4-Guanidinobutanoate <=> 4-Aminobutanoate. 4-Guanidinobutanoate + H2O <=> 4-Aminobutanoate + Urea (R01990, EC 3.5.3.7). Catalysed by taurocyamine/4-guanidinobutanoate/3-guanidinopropanoate hydrolase: AGMAT (122226562).
4-Aminobutanoate => 4-Guanidinobutanoate. L-Arginine + 4-Aminobutanoate <=> L-Ornithine + 4-Guanidinobutanoate (R01989, EC 2.1.4.1). Catalysed by glycine amidinotransferase: GATM.
4-Aminobutanoate <=> Homocarnosine. ATP + L-Histidine + 4-Aminobutanoate <=> ADP + Orthophosphate + Homocarnosine (R01991, EC 6.3.2.11). Catalysed by carnosine synthase: CARNS1 (122199732).
4-Aminobutanoate => Homocarnosine. Homocarnosine + H2O <=> 4-Aminobutanoate + L-Histidine (R01992, EC 3.4.13.18, 3.4.13.20). Catalysed by beta-Ala-His dipeptidase: CNDP1 (122203686); cytosolic nonspecific dipeptidase: CNDP2 (122203496).
Putrescine => 4-Aminobutyraldehyde. Putrescine + Oxygen + H2O <=> 4-Aminobutyraldehyde + Ammonia + Hydrogen peroxide (R01151, EC 1.4.3.22). Catalysed by diamine oxidase: AOC1 (122213593).
4-Aminobutyraldehyde => 4-Aminobutanoate. 4-Aminobutyraldehyde + NADP+ + H2O <=> 4-Aminobutanoate + NADPH + H+ (R01986, EC 1.2.1.3). Catalysed by aldehyde dehydrogenase (NAD+): ALDH2, ALDH1B1, ALDH3A2, ALDH16A1; aldehyde dehydrogenase family 9 member A1: ALDH9A1; aldehyde dehydrogenase family 7 member A1: ALDH7A1.
4-Aminobutyraldehyde => 4-Aminobutanoate. 4-Aminobutyraldehyde + NAD+ + H2O <=> 4-Aminobutanoate + NADH + H+ (R02549, EC 1.2.1.3). Catalysed by aldehyde dehydrogenase (NAD+): ALDH2, ALDH1B1, ALDH3A2, ALDH16A1; aldehyde dehydrogenase family 9 member A1: ALDH9A1; aldehyde dehydrogenase family 7 member A1: ALDH7A1.
Putrescine => N-Acetylputrescine. Acetyl-CoA + Putrescine <=> CoA + N-Acetylputrescine (R01154, EC 2.3.1.57). Catalysed by diamine N-acetyltransferase: SAT2 (122206280).
L-Glutamate 5-semialdehyde => L-Glutamate. L-Glutamate 5-semialdehyde + NAD+ + H2O <=> L-Glutamate + NADH + H+ (R00245, EC 1.2.1.88). Catalysed by 1-pyrroline-5-carboxylate dehydrogenase: ALDH4A1.
(S)-1-Pyrroline-5-carboxylate => L-Glutamate. (S)-1-Pyrroline-5-carboxylate + NAD+ + 2 H2O <=> L-Glutamate + NADH + H+ (R00707, EC 1.2.1.88). Catalysed by 1-pyrroline-5-carboxylate dehydrogenase: ALDH4A1.
L-Proline => Hydroxyproline. L-Proline + 2-Oxoglutarate + Oxygen <=> Hydroxyproline + Succinate + CO2 (R01252, EC 1.14.11.2). Catalysed by prolyl 4-hydroxylase: P4HA3 (122200207), P4HA1 (122202162), P4HA2 (122217527).
Hydroxyproline => L-1-Pyrroline-3-hydroxy-5-carboxylate. Hydroxyproline + Quinone <=> L-1-Pyrroline-3-hydroxy-5-carboxylate + Hydroquinone (R03295, EC 1.5.5.3). Catalysed by hydroxyproline dehydrogenase: PRODH2 (122208222).
L-1-Pyrroline-3-hydroxy-5-carboxylate => Hydroxyproline. Hydroxyproline + NAD+ <=> L-1-Pyrroline-3-hydroxy-5-carboxylate + NADH + H+ (R03291, EC 1.5.1.2). Catalysed by pyrroline-5-carboxylate reductase: PYCR1, PYCR3, PYCR2.
L-1-Pyrroline-3-hydroxy-5-carboxylate => Hydroxyproline. Hydroxyproline + NADP+ <=> L-1-Pyrroline-3-hydroxy-5-carboxylate + NADPH + H+ (R03293, EC 1.5.1.2). Catalysed by pyrroline-5-carboxylate reductase: PYCR1, PYCR3, PYCR2.
L-4-Hydroxyglutamate semialdehyde => L-erythro-4-Hydroxyglutamate. L-erythro-4-Hydroxyglutamate + NADH + H+ <=> L-4-Hydroxyglutamate semialdehyde + NAD+ + H2O (R05051, EC 1.2.1.88). Catalysed by 1-pyrroline-5-carboxylate dehydrogenase: ALDH4A1.
L-erythro-4-Hydroxyglutamate => (4R)-4-Hydroxy-2-oxoglutarate. L-erythro-4-Hydroxyglutamate + 2-Oxoglutarate <=> (4R)-4-Hydroxy-2-oxoglutarate + L-Glutamate (R05052, EC 2.6.1.1). Catalysed by aspartate aminotransferase, cytoplasmic: GOT1 (122202246), GOT1L1 (122217623); aspartate aminotransferase, mitochondrial: GOT2 (122208427).
(4R)-4-Hydroxy-2-oxoglutarate => Glyoxylate + Pyruvate. (4R)-4-Hydroxy-2-oxoglutarate <=> Pyruvate + Glyoxylate (R00471, EC 4.1.3.16). Catalysed by 4-hydroxy-2-oxoglutarate aldolase: HOGA1 (122202319).
L-1-Pyrroline-3-hydroxy-5-carboxylate => L-erythro-4-Hydroxyglutamate. L-1-Pyrroline-3-hydroxy-5-carboxylate + NAD+ + 2 H2O <=> L-erythro-4-Hydroxyglutamate + NADH + H+ (R04444, EC 1.2.1.88). Catalysed by 1-pyrroline-5-carboxylate dehydrogenase: ALDH4A1.
L-1-Pyrroline-3-hydroxy-5-carboxylate => L-erythro-4-Hydroxyglutamate. L-1-Pyrroline-3-hydroxy-5-carboxylate + NADP+ + 2 H2O <=> L-erythro-4-Hydroxyglutamate + NADPH + H+ (R04445, EC 1.2.1.88). Catalysed by 1-pyrroline-5-carboxylate dehydrogenase: ALDH4A1.
D-Proline => 1-Pyrroline-2-carboxylate. D-Proline + Oxygen <=> 1-Pyrroline-2-carboxylate + Hydrogen peroxide (R02894, EC 1.4.3.3). Catalysed by D-amino-acid oxidase: DAO (122203958).
Peptide => L-Proline. Peptide + H2O <=> L-Proline + Peptide (R00135, EC 3.4.11.5). Catalysed by cytosol aminopeptidase: LAP3 (122218592).
trans-3-Hydroxy-L-proline => 1-Pyrroline-2-carboxylate. trans-3-Hydroxy-L-proline <=> 1-Pyrroline-2-carboxylate + H2O (R04374, EC 4.2.1.77). Catalysed by trans-L-3-hydroxyproline dehydratase: L3HYPDH (122222773).

Name of this pathway: Arginine and proline metabolism - Panthera leo (lion)
KEGG pathway plez00330
Class: Metabolism > Amino acid metabolism

[Modules complete in this genome]
Polyamine biosynthesis, arginine => ornithine => putrescine (M00134)
Creatine pathway (M00047)
Proline biosynthesis, glutamate => proline (M00015)
Proline degradation, proline => glutamate (M00970)
Proline metabolism (M00972)
